Polypeptide chain elongation in Gallaecimonas xiamenensis 3-C-1

Class: Protein biosynthesis. Proteins placed by automatic annotation (unreviewed entries).

Other members. Genes: efp (B3C1_14340, K2JGU4)
